One subsystem of EMBL GEMs Lentimicrobium saccharophilum TBC1, a genome-scale metabolic model of Lentimicrobium saccharophilum TBC1: 10 reactions and 17 genes.
The model file names no subsystems; reactions are grouped by the subsystem or pathway that their identifiers have in BiGG, VMH, KEGG or MetaCyc, so a group may be only a fragment of its pathway.

- Cys-Gly + H2O → L-Cysteine + Glycine in the cytosol. Alanyl aminopeptidase (cys-gly) (EC 3.4.13.18), encoded by WP_062039356.1 or WP_062044593.1 or WP_082189629.1.
- L-Cysteine + H2O → Hydrogen sulfide + Ammonium + Pyruvate in the cytosol. Cysteine Desulfhydrase (EC 4.4.1.8), encoded by WP_062040014.1 or WP_062041925.1.
- O-Acetyl-L-serine + Hydrogen sulfide → Acetate + L-Cysteine + H+ in the cytosol. Cysteine synthase (EC 2.5.1.65), encoded by WP_062038748.1.
- L-Cysteine → L-Alanine + Sulfur in the cytosol. Cysteine desulfurase, encoded by WP_062044593.1.
- ATP + GTP + H2O + Sulfate → Adenosine 5'-phosphosulfate + GDP + Phosphate + Diphosphate in the cytosol. Sulfate adenyltransferase (EC 2.7.7.4), encoded by WP_062040037.1 or (WP_062041892.1 and WP_062042995.1).
- Adenosine 5'-phosphosulfate + ATP → ADP + H+ + 3'-Phosphoadenylyl sulfate in the cytosol. Adenylyl-sulfate kinase (EC 2.7.1.25), encoded by WP_062041895.1 or WP_062045111.1 or (WP_062041892.1 and WP_062042995.1).
- 3'-Phosphoadenylyl sulfate + Reduced thioredoxin → 2 H+ + Adenosine 3',5'-bisphosphate + Sulfite + Oxidized thioredoxin in the cytosol. Phosphoadenylyl-sulfate reductase (thioredoxin) (EC 1.8.4.8), encoded by WP_062039765.1 or WP_062039980.1.
- H2O + Adenosine 3',5'-bisphosphate → AMP + Phosphate in the cytosol. 3',5'-bisphosphate nucleotidase (EC 3.1.3.7), encoded by WP_062040078.1 or WP_062044094.1.
- Glutaredoxin (reduced) + 3'-Phosphoadenylyl sulfate → Glutaredoxin (oxidized) + 2 H+ + Adenosine 3',5'-bisphosphate + Sulfite in the cytosol. Phosphoadenylyl-sulfate reductase (glutaredoxin) (EC 1.8.4.8), encoded by WP_082189511.1.
- Acetyl-CoA + L-Serine ⇌ O-Acetyl-L-serine + CoA in the cytosol. Serine O-acetyltransferase (EC 2.3.1.30), encoded by WP_062040618.1.

Subsystem: Cysteine Metabolism